Carbohydrate-active enzymes of one genome, by CAZy family (JGI protein ids).
Glycoside Hydrolases (GH) in 183 proteins; GlycosylTransferases (GT) in 69 proteins; Polysaccharide Lyases (PL) in 22 proteins; Carbohydrate Esterases (CE) in 22 proteins; Auxiliary Activitys (AA) in 55 proteins; Carbohydrate-Binding Modules (CBM) in 44 proteins

GH1
  510955
  503943
  558783
GH2
  549879
  562198
  555844
  534350
GH3
  499287
  569544
  578048
  529144
  512886
  498570
  577460
  349934
  603349
  503507
  532102
GH3+CBM1
  608728
GH5
  577841
  526835
  576616
  550962
  558438
  493640
  529831
  481026
  479917
  339804
  507023
  541583
  524847
  536218
  565816
GH6
  515444
  553765
GH7
  610143
  482264
GH10
  603835
GH12
  551959
GH13
  489065
  552829
  231424
  259355
GH13+GH133
  560970
GH15
  549967
  555594
GH16
  494364
  557917
  479811
  548192
  556702
  534056
  493707
  553828
  528982
GH17
  545523
  527708
  538382
  479956
  576249
  503584
  21051
GH18
  483275
  492003
  559874
GH20
  528251
  484783
GH27
  533110
  497079
  480144
  580189
  601971
GH27+CBMnc
  580059
GH28
  553442
  561955
  326298
  552860
  126672
GH31
  518728
  522957
  543814
  518441
  602268
  604718
  535846
  212874
  493617
GH32
  495599
GH35
  550323
  540393
  579605
  608749
  602578
GH36
  565980
  551009
GH37
  569642
GH38
  489208
GH39
  494778
GH43
  556230
  606094
  515248
  488936
  509369
  576849
  150559
  589194
GH43+CBM35
  565838
  529447
GH43+CBM91
  534095
  532650
GH45
  506836
GH47
  568749
  508082
  540088
  522332
  533410
GH51
  89887
  500355
  487008
  556931
  526000
GH53
  568238
GH55
  570887
  605731
GH63
  481419
GH65+CBMnc
  576673
GH71
  536722
GH72
  511720
  59677
  568458
GH72+CBM43
  571730
GH74
  484296
GH75
  551852
  578832
GH76
  602120
  513587
  558560
  44298
GH78
  490454
  183243
GH79
  579995
  572417
GH81
  481279
GH85
  479491
GH88
  515957
  61236
GH92
  488585
GH93
  531404
GH95
  503934
  523552
GH105
  555833
  578653
GH106
  601969
GH115
  524191
  601596
GH125
  554376
GH127
  529124
GH128
  517261
GH131+CBM1
  510006
GH132
  575795
  579453
GH134
  607793
GH140
  557808
GH152
  505564
GH154
  608769
GHnc
  515738
  504811
  533846
  539800
  573625
GT1
  558148
  483220
  528582
  564595
  527794
GT2
  532166
  570674
  554457
  553082
  486470
  555117
  521342
  488894
  63945
  317992
GT3
  535877
GT4
  530700
  534057
  478274
  497672
GT8
  494315
  571491
  536025
GT15
  478568
  495431
  487769
  489922
  532810
GT20
  569491
  587604
  561436
GT21
  539239
GT22
  606909
  527206
  523089
  555736
GT24
  528439
GT32
  517420
  560085
GT33
  479589
GT34
  521446
  548495
  478996
GT35
  488814
GT39
  501496
  493570
  556147
GT41
  570598
GT48
  571729
GT50
  527141
GT57
  479222
  505134
  89437
GT58
  391101
GT59
  547905
GT62
  539810
  553622
  547142
GT66
  562720
GT69
  609009
  500226
GT76
  492519
GT90
  482838
  517250
  517795
GTnc
  607204
  513198
  499980
  536590
PL1
  498423
  506689
  525944
  485346
  524962
  500320
  546517
  534383
  485326
  531585
PL3
  572093
  62371
  532454
  522512
PL4
  480767
  575004
  487644
  491776
  509585
  553729
PL42
  539172
CE1
  495322
CE3
  487169
CE4
  508825
CE5
  567024
  569542
  522515
  477910
  480680
  530208
CE8
  568328
  537677
CE12
  532191
  524863
  400075
CE16
  459648
CEnc
  508394
AA1
  516758
  551443
  564736
  343940
AA2
  535582
AA3
  492302
  512223
  512459
  602854
  525112
  506014
  538351
  578835
AA6
  277091
AA7
  604808
AA8+AA3+CBM1
  559771
  557737
AA9
  477988
  537011
  479335
  496565
  548222
  568782
  511682
  529761
  371808
  570436
  569285
  503437
  528062
  579669
  539356
  489886
  531575
  607802
  542492
AA9+CBM1
  525075
  562197
  529410
  569589
AA11
  584990
  474896
  519719
  545461
  551310
  465855
  583844
  536732
AA12
  606969
AA14
  480256
  494258
AA16
  601819
CBM1
  606617
  571379
CBM1+CE16
  533305
CBM1+GH10
  556065
  569824
CBM1+GH27
  609922
CBM1+GH5
  567944
CBM1+GH6
  57740
CBM1+PL1
  567403
CBM13
  534284
  534286
CBM18+CBM18+CBM18
  554148
CBM18+CBM18+CBM18+CBM18+AA5
  544478
CBM18+CBM18+CBM18+CE4
  507756
CBM18+CBM18+CE4
  481090
CBM18+CE4
  571377
  522761
  536254
CBM18+GH16
  533870
CBM18+GH18
  530439
CBM21
  154942
  546251
CBM21+GH13
  529037
CBM35+GH26
  608972
CBM35+GH26+CBM1
  515789
CBM48
  479380
CBM48+GH13
  533406
CBM52+CBM52
  524934

Together, these records describe Morchella conica CCBAS932 (Morco1).